Naphthalene degradation - Cellulomonas fimi
KEGG pathway cfi00626
Organism: Cellulomonas fimi (Prokaryotes > Bacteria > Actinomycetota > Cellulomonas)
Derived from the reference map by orthology, which does not show that the pathway is active here.
Class: Metabolism > Xenobiotics biodegradation and metabolism

[Reactions]
- 1-Hydroxymethylnaphthalene => 1-Naphthaldehyde. 1-Hydroxymethylnaphthalene + NAD+ <=> 1-Naphthaldehyde + NADH + H+ (R06917, EC 1.1.1.1). Catalysed by acetaldehyde dehydrogenase / alcohol dehydrogenase: Celf_2832.
- (2-Naphthyl)methanol => 2-Naphthaldehyde. (2-Naphthyl)methanol + NAD+ <=> 2-Naphthaldehyde + NADH + H+ (R06927, EC 1.1.1.1). Catalysed by acetaldehyde dehydrogenase / alcohol dehydrogenase: Celf_2832.
